Oxidative phosphorylation in Desulfurivibrio alkaliphilus AHT 2

Class: Energy metabolism. Proteins placed by automatic annotation (unreviewed entries).

Other members. Genes: DaAHT2_0175 (D6Z604)
